# Cyanoamino acid metabolism - Kineococcus radiotolerans
KEGG pathway kra00460
Organism: Kineococcus radiotolerans (Prokaryotes > Bacteria > Actinomycetota > Kineococcus)
Projected from a reference pathway through KEGG orthologs, so not all of it need apply to this organism.
Class: Metabolism > Metabolism of other amino acids

Reactions:
- L-Asparagine => L-Aspartate. L-Asparagine + H2O <=> L-Aspartate + Ammonia (R00485, EC 3.5.1.1). Catalysed by L-asparaginase: Krad_0058, Krad_3608.
- 3-Cyano-L-alanine => gamma-Glutamyl-beta-cyanoalanine. 3-Cyano-L-alanine + L-Glutamate <=> gamma-Glutamyl-beta-cyanoalanine + H2O (R03970, EC 2.3.2.2). Catalysed by gamma-glutamyltranspeptidase / glutathione hydrolase: Krad_0148.
- 3-Aminopropiononitrile => gamma-Glutamyl-beta-aminopropiononitrile. 3-Aminopropiononitrile + L-Glutamate <=> gamma-Glutamyl-beta-aminopropiononitrile + H2O (R03971, EC 2.3.2.2). Catalysed by gamma-glutamyltranspeptidase / glutathione hydrolase: Krad_0148.
- Dhurrin => (S)-4-Hydroxymandelonitrile. Dhurrin + H2O <=> (S)-4-Hydroxymandelonitrile + beta-D-Glucose (R10035, EC 3.2.1.21). Catalysed by beta-glucosidase: Krad_0408, Krad_2530, Krad_2741, Krad_3436; beta-glucosidase: Krad_2526, Krad_3961.
- Glycine <=> L-Serine. 5,10-Methylenetetrahydrofolate + Glycine + H2O <=> Tetrahydrofolate + L-Serine (R00945, EC 2.1.2.1). Catalysed by glycine hydroxymethyltransferase: Krad_3981.
- Prunasin => Mandelonitrile. Prunasin + H2O <=> Mandelonitrile + D-Glucose (R02558, EC 3.2.1.21). Catalysed by beta-glucosidase: Krad_0408, Krad_2530, Krad_2741, Krad_3436; beta-glucosidase: Krad_2526, Krad_3961.
- Amygdalin => Prunasin. Prunasin + D-Glucose <=> Amygdalin + H2O (R02985, EC 3.2.1.21). Catalysed by beta-glucosidase: Krad_0408, Krad_2530, Krad_2741, Krad_3436; beta-glucosidase: Krad_2526, Krad_3961.
- Lotaustralin => (2R)-2-Hydroxy-2-methylbutanenitrile. Lotaustralin + H2O <=> (2R)-2-Hydroxy-2-methylbutanenitrile + beta-D-Glucose (R10039, EC 3.2.1.21). Catalysed by beta-glucosidase: Krad_0408, Krad_2530, Krad_2741, Krad_3436; beta-glucosidase: Krad_2526, Krad_3961.
- Linamarin => Acetone cyanohydrin. Linamarin + H2O <=> Acetone cyanohydrin + beta-D-Glucose (R10040, EC 3.2.1.21). Catalysed by beta-glucosidase: Krad_0408, Krad_2530, Krad_2741, Krad_3436; beta-glucosidase: Krad_2526, Krad_3961.
